Pathway: Amino sugar and nucleotide sugar metabolism - Geotalea daltonii
KEGG pathway geo00520
Organism: Geotalea daltonii (Prokaryotes > Bacteria > Thermodesulfobacteriota > Geotalea)
Projected from a reference pathway through KEGG orthologs, so not all of it need apply to this organism.
Class: Metabolism > Glycan biosynthesis and metabolism

UDP-MurNAc biosynthesis, Fru-6P => UDP-MurNAc (module M00995, complete in this genome)
(1) D-Fructose 6-phosphate => D-Glucosamine 6-phosphate. L-Glutamine + D-Fructose 6-phosphate <=> L-Glutamate + D-Glucosamine 6-phosphate (R00768, EC 2.6.1.16). Catalysed by glutamine---fructose-6-phosphate transaminase (isomerizing): glmS (Geob_3682).
(2) D-Glucosamine 6-phosphate <=> alpha-D-Glucosamine 1-phosphate. alpha-D-Glucosamine 1-phosphate <=> D-Glucosamine 6-phosphate (R02060, EC 5.4.2.10). Catalysed by phosphoglucosamine mutase: glmM (Geob_3419).
(3) alpha-D-Glucosamine 1-phosphate => N-Acetyl-alpha-D-glucosamine 1-phosphate. Acetyl-CoA + alpha-D-Glucosamine 1-phosphate <=> CoA + N-Acetyl-alpha-D-glucosamine 1-phosphate (R05332, EC 2.3.1.157). Catalysed by bifunctional UDP-N-acetylglucosamine pyrophosphorylase / glucosamine-1-phosphate N-acetyltransferase: glmU (Geob_3683).
(4) N-Acetyl-alpha-D-glucosamine 1-phosphate => UDP-N-acetyl-alpha-D-glucosamine. UTP + N-Acetyl-alpha-D-glucosamine 1-phosphate <=> Diphosphate + UDP-N-acetyl-alpha-D-glucosamine (R00416, EC 2.7.7.23). Catalysed by bifunctional UDP-N-acetylglucosamine pyrophosphorylase / glucosamine-1-phosphate N-acetyltransferase: glmU.
(5) UDP-N-acetyl-alpha-D-glucosamine => UDP-N-acetyl-3-(1-carboxyvinyl)-D-glucosamine. Phosphoenolpyruvate + UDP-N-acetyl-alpha-D-glucosamine <=> UDP-N-acetyl-3-(1-carboxyvinyl)-D-glucosamine + Orthophosphate (R00660, EC 2.5.1.7). Catalysed by UDP-N-acetylglucosamine 1-carboxyvinyltransferase: murA (Geob_0687).
(6) UDP-N-acetyl-3-(1-carboxyvinyl)-D-glucosamine => UDP-N-acetylmuramate. UDP-N-acetylmuramate + NAD+ <=> UDP-N-acetyl-3-(1-carboxyvinyl)-D-glucosamine + NADH + H+ (R03191, EC 1.3.1.98). Catalysed by UDP-N-acetylmuramate dehydrogenase: murB (Geob_0782). Alternatively: UDP-N-acetylmuramate + NADP+ <=> UDP-N-acetyl-3-(1-carboxyvinyl)-D-glucosamine + NADPH + H+ (R03192, EC 1.3.1.98). Catalysed by UDP-N-acetylmuramate dehydrogenase: murB.

GDP-D-Rha4N biosynthesis, Fru-6P => GDP-D-Rha4N (module M01006, complete in this genome)
(1) D-Fructose 6-phosphate <=> D-Mannose 6-phosphate. D-Mannose 6-phosphate <=> D-Fructose 6-phosphate (R00772, EC 5.3.1.8). Catalysed by mannose-6-phosphate isomerase: Geob_1872.
(2) D-Mannose 6-phosphate <=> D-Mannose 1-phosphate (R01818, EC 5.4.2.8). Catalysed by mannose-1-phosphate guanylyltransferase / phosphomannomutase: Geob_1007.
(3) D-Mannose 1-phosphate <=> GDP-mannose. GTP + D-Mannose 1-phosphate <=> Diphosphate + GDP-mannose (R00885, EC 2.7.7.13). Catalysed by mannose-1-phosphate guanylyltransferase: Geob_1874; mannose-1-phosphate guanylyltransferase / phosphomannomutase: Geob_1007.
(4) GDP-mannose => GDP-4-dehydro-6-deoxy-D-mannose. GDP-mannose <=> GDP-4-dehydro-6-deoxy-D-mannose + H2O (R00888, EC 4.2.1.47). Catalysed by GDPmannose 4,6-dehydratase: gmd (Geob_2121).
(5) GDP-4-dehydro-6-deoxy-D-mannose => GDP-4-amino-4,6-dideoxy-alpha-D-mannose. GDP-4-amino-4,6-dideoxy-alpha-D-mannose + 2-Oxoglutarate <=> GDP-4-dehydro-6-deoxy-D-mannose + L-Glutamate (R10460, EC 2.6.1.102). Catalysed by perosamine synthetase: Geob_2974.

UDP-GlcA/GalA biosynthesis, UDP-Glc => UDP-GlcA => UDP-GalA (module M00999, complete in this genome)
(1) UDP-glucose => UDP-glucuronate. UDP-glucose + H2O + 2 NAD+ <=> UDP-glucuronate + 2 NADH + 2 H+ (R00286, EC 1.1.1.22). Catalysed by UDPglucose 6-dehydrogenase: ugd (Geob_2929).
(2) UDP-glucuronate <=> UDP-D-galacturonate (R01385, EC 5.1.3.6). Catalysed by UDP-glucuronate 4-epimerase: Geob_2923.

UDP-Glc biosynthesis, Glc => UDP-Glc (module M00549, partly present)
(1) alpha-D-Glucose => alpha-D-Glucose 6-phosphate. ATP + alpha-D-Glucose <=> ADP + alpha-D-Glucose 6-phosphate (R01786, EC 2.7.1.2). Catalysed by glucokinase: Geob_2880.
(2) alpha-D-Glucose 6-phosphate <=> D-Glucose 1-phosphate. Reaction R00959. No gene is listed for this step.
(3) D-Glucose 1-phosphate <=> UDP-glucose. UTP + D-Glucose 1-phosphate <=> Diphosphate + UDP-glucose (R00289, EC 2.7.7.9). Catalysed by UTP--glucose-1-phosphate uridylyltransferase: galU (Geob_1802).

Further reactions
  UDP-glucuronate => UDP-D-xylose. UDP-glucuronate <=> UDP-D-xylose + CO2 (R01384, EC 4.1.1.35). Catalysed by UDP-glucuronate decarboxylase: uxs (Geob_2928).
  alpha-D-Galactose 1-phosphate <=> UDP-alpha-D-galactose. UDP-glucose + alpha-D-Galactose 1-phosphate <=> D-Glucose 1-phosphate + UDP-alpha-D-galactose (R00955, EC 2.7.7.12). Catalysed by UDPglucose--hexose-1-phosphate uridylyltransferase: galT (Geob_1009).
  UDP-glucose <=> UDP-alpha-D-galactose (R00291, EC 5.1.3.2). Catalysed by UDP-glucose 4-epimerase: galE (Geob_0284).
  UDP-N-acetyl-alpha-D-glucosamine <=> UDP-N-acetyl-D-mannosamine (R00420, EC 5.1.3.14). Catalysed by UDP-N-acetylglucosamine 2-epimerase (non-hydrolysing): Geob_2117.
  Chitin => N-Acetyl-D-glucosamine. Chitin + H2O <=> N-Acetyl-D-glucosamine + Chitin (R01206, EC 3.2.1.14). Catalysed by chitinase: Geob_1149.
  Chitin => Chitobiose. Chitin + H2O <=> Chitobiose + Chitin (R02334, EC 3.2.1.14). Catalysed by chitinase: Geob_1149.
  alpha-D-Glucose 6-phosphate <=> beta-D-Fructose 6-phosphate (R02740, EC 5.3.1.9). Catalysed by glucose-6-phosphate isomerase: pgi (Geob_1498), Geob_1666.
  alpha-D-Glucose 6-phosphate <=> D-Fructose 6-phosphate (R13199, EC 5.3.1.9). Catalysed by glucose-6-phosphate isomerase: pgi, Geob_1666.
  D-Glucose 1-phosphate <=> CDP-glucose. CTP + D-Glucose 1-phosphate <=> Diphosphate + CDP-glucose (R00956, EC 2.7.7.33). Catalysed by glucose-1-phosphate cytidylyltransferase: ddhA (Geob_2124).
  D-Glucose 1-phosphate => dTDP-glucose. dTTP + D-Glucose 1-phosphate <=> Diphosphate + dTDP-glucose (R02328, EC 2.7.7.24). Catalysed by glucose-1-phosphate thymidylyltransferase: rmlA (Geob_3481).
  D-Mannose => D-Mannose 6-phosphate. Protein N(pi)-phospho-L-histidine + D-Mannose <=> Protein histidine + D-Mannose 6-phosphate (R02630, EC 2.7.1.191). Catalysed by mannose PTS system EIIA component: Geob_2285.

Compounds on the reference map, across all species
UDP-glucose; D-Glucose; UDP-N-acetyl-alpha-D-glucosamine; UDP-alpha-D-galactose; D-Fructose 6-phosphate; D-Fructose; GDP-mannose; D-Glucose 1-phosphate; N-Acetyl-D-glucosamine; D-Mannose; UDP-glucuronate; D-Xylose; UDP-D-xylose; D-Glucuronate; UDP-N-acetyl-D-galactosamine; D-Arabinose; L-Arabinose; alpha-D-Glucose; D-Mannose 6-phosphate; GDP-L-fucose; D-Glucosamine; D-Galacturonate; D-Glucosamine 6-phosphate; N-Acetyl-D-glucosamine 6-phosphate; GDP-glucose; alpha-D-Galactose 1-phosphate; Chitin; ADP-glucose; CDP-glucose; UDP-D-galacturonate; D-Mannose 1-phosphate; N-Acetyl-D-mannosamine; alpha-D-Glucose 6-phosphate; Pectin; Chitosan; dTDP-glucose; UDP-L-arabinose; GDP-D-mannuronate; alpha-D-Galactose; L-Fucose; UDP-N-acetylmuramate; N-Acetyl-D-galactosamine; UDP-N-acetyl-D-mannosamine; UDP-apiose; Chitobiose; D-Galactosamine; GDP-L-galactose; 1,4-beta-D-Xylan; Arabinan; N-Acetylmuramate; L-Fucose 1-phosphate; UDP-alpha-D-galactofuranose; alpha-D-Xylose 1-phosphate; beta-L-Arabinose 1-phosphate; 1-Phospho-alpha-D-galacturonate; N-Acetyl-D-mannosamine 6-phosphate; N-Acetyl-alpha-D-glucosamine 1-phosphate; UDP-N-acetyl-3-(1-carboxyvinyl)-D-glucosamine; D-Glucuronate 1-phosphate; D-Glucosaminide; alpha-D-Glucosamine 1-phosphate; N-Acetyl-D-galactosamine 6-phosphate; D-Galactosamine 6-phosphate; UDP-6-sulfoquinovose; GDP-L-gulose; alpha-D-Arabinopyranose 1-phosphate; N-Acetylmuramic acid 6-phosphate; GDP-D-arabinopyranose; N-Acetyl-alpha-D-galactosamine 1-phosphate; UDP-L-arabinofuranose; 1,6-Anhydro-N-acetyl-beta-muramate; N-Acetylmuramic acid alpha-1-phosphate; alpha-D-Galactosamine 1-phosphate

Modules complete in this genome
  UDP-GlcNAc biosynthesis, prokaryotes, Fru-6P => UDP-GlcNAc (M00909)
  UDP-MurNAc biosynthesis, Fru-6P => UDP-MurNAc (M00995)
  UDP-GlcA/GalA biosynthesis, UDP-Glc => UDP-GlcA => UDP-GalA (M00999)
  GDP-D-Rha4N biosynthesis, Fru-6P => GDP-D-Rha4N (M01006)
  GDP-Man biosynthesis, Fru-6P => GDP-Man (M01000)

Related pathways
  Glycolysis / Gluconeogenesis; Pentose and glucuronate interconversions; Fructose and mannose metabolism; Galactose metabolism; Ascorbate and aldarate metabolism; Starch and sucrose metabolism; Streptomycin biosynthesis; Polyketide sugar unit biosynthesis; Acarbose and validamycin biosynthesis; Lipopolysaccharide biosynthesis; Biosynthesis of various nucleotide sugars; Peptidoglycan biosynthesis
